aerobic respiration III (alternative oxidase pathway)

Organism: Miscanthus sinensis
Source: MsinensisCyc enzyme list, placed on PMN pathways by enzyme name (computationally predicted pathway/genome database)

Reaction steps:
1. 5 H+ [in] + NADH [in] + a ubiquinone <=> 4 H+ [out] + NAD+ [in] + a ubiquinol (EC 7.1.1.2; NADH-DEHYDROG-A-RXN; location: inner membrane (sensu Gram-negative Bacteria))
   enzyme: NADH:ubiquinone oxidoreductase (H+-transporting), encoded by Misin18G151600, Misin11G018000, Misin06G238600, Misin11G090700, Misin16G195900, Misin16G210800, Misin06G121700, Misin06G232800, MisinT120800, MisinT203100, Misin11G195200, MisinT130500, Misin07G541500, Misin06G416000, Misin08G285700, Misin06G290700, Misin06G398600, Misin08G154200, Misin06G122000, Misin15G000200, MisinT445900, Misin06G148900, Misin08G326500, Misin12G046000, Misin05G299000, Misin06G398500, Misin07G333600, Misin05G246500, Misin05G265400, Misin02G447400, Misin07G485700, Misin08G285800, Misin06G116000, Misin05G412200, Misin02G476000, Misin05G156500, Misin08G127500, Misin08G146400, Misin05G273900, MisinT575200, Misin08G127700, Misin02G111200, Misin05G253600, Misin02G052000, Misin02G365000, Misin02G258100, Misin04G142900, Misin04G236000, Misin04G291100, Misin01G405900, Misin04G326300, Misin04G337600, Misin01G345200, Misin04G291600, Misin04G405000, Misin01G105800, Misin04G137500, Misin01G271900, Misin01G249800, Misin01G455000, Misin04G140100, Misin01G123100, Misin04G143500, Misin01G262200, Misin01G268100, Misin02G372500, Misin01G375500, Misin02G093500, Misin02G261200, Misin03G215500, Misin03G261100, Misin01G073600, Misin01G497300, Misin13G080400, Misin03G048700, Misin17G228400, Misin13G111200, MisinT320100, Misin13G150900, Misin17G196000, Misin06G399100, Misin03G037200, MisinT227200, Misin06G345900, Misin09G013600, Misin03G307700, Misin17G050500, Misin09G151300, Misin17G111100, Misin18G154400, MisinT523900, Misin16G211000, Misin07G268000, Misin07G350500, Misin07G360900, Misin07G485900, Misin11G049300, Misin07G274400, Misin07G333800, Misin18G173000, Misin07G305700, Misin07G334100, Misin11G004300
   enzyme: NADH:ubiquinone oxidoreductase, encoded by Misin05G293200, Misin06G281200, MisinT051400, Misin04G322900, Misin19G091500, Misin19G266800, MisinT053400, MisinT053500, Misin03G324600, Misin18G235800, Misin06G310700, Misin18G093000
2. 2 ubiquinol + dioxygen [in] => 2 ubiquinone + 2 H2O [in] (EC 1.10.3.11; RXN-6883)
   enzyme: ubiquinol:oxygen oxidoreductase, encoded by Misin11G256700, Misin11G256500, Misin12G222700, Misin12G222800, Misin12G267100, Misin12G267200, Misin08G252700, Misin12G222900, Misin07G456800, Misin11G175300, Misin11G175100, Misin11G175200
3. a ubiquinone + succinate [in] => a ubiquinol + fumarate [in] (EC 1.3.5.1; SUCCINATE-DEHYDROGENASE-UBIQUINONE-RXN; location: inner membrane (sensu Gram-negative Bacteria))
   no enzyme is linked to this step in the database

Genes (127): Misin18G151600, Misin11G018000, Misin06G238600, Misin11G090700, Misin16G195900, Misin16G210800, Misin06G121700, Misin06G232800, MisinT120800, MisinT203100, Misin11G195200, MisinT130500, Misin07G541500, Misin06G416000, Misin08G285700, Misin06G290700, Misin06G398600, Misin08G154200, Misin06G122000, Misin15G000200, MisinT445900, Misin06G148900, Misin08G326500, Misin05G293200, Misin12G046000, Misin05G299000, Misin06G398500, Misin07G333600, Misin05G246500, Misin05G265400, Misin06G281200, Misin02G447400, Misin07G485700, Misin08G285800, Misin06G116000, Misin05G412200, Misin02G476000, Misin05G156500, Misin08G127500, Misin08G146400, MisinT051400, Misin05G273900, MisinT575200, Misin08G127700, Misin02G111200, Misin05G253600, Misin02G052000, Misin02G365000, Misin02G258100, Misin04G142900, Misin04G236000, Misin04G291100, Misin01G405900, Misin04G326300, Misin04G337600, Misin01G345200, Misin04G291600, Misin04G405000, Misin04G322900, Misin01G105800, Misin04G137500, Misin01G271900, Misin19G091500, Misin01G249800, Misin19G266800, Misin01G455000, Misin04G140100, Misin01G123100, Misin04G143500, Misin01G262200, Misin01G268100, Misin02G372500, Misin01G375500, Misin02G093500, Misin02G261200, Misin03G215500, Misin03G261100, Misin01G073600, Misin01G497300, Misin13G080400, MisinT053400, MisinT053500, Misin03G048700, Misin17G228400, Misin03G324600, Misin13G111200, MisinT320100, Misin13G150900, Misin17G196000, Misin06G399100, Misin03G037200, MisinT227200, Misin06G345900, Misin09G013600, Misin03G307700, Misin17G050500, Misin09G151300, Misin17G111100, Misin18G235800, Misin18G154400, MisinT523900, Misin16G211000, Misin07G268000, Misin07G350500, Misin07G360900, Misin07G485900, Misin11G049300, Misin07G274400, Misin07G333800, Misin06G310700, Misin18G173000, Misin07G305700, Misin07G334100, Misin11G004300, Misin18G093000, Misin11G256700, Misin11G256500, Misin12G222700, Misin12G222800, Misin12G267100, Misin12G267200, Misin08G252700, Misin12G222900, Misin07G456800, Misin11G175300, Misin11G175100, Misin11G175200

Identifier: PWY-4302
Synonyms: aerobic respiration -- electron donor III; alternative oxidase pathway
Pathway class: Aerobic Respiration; Electron Transfer Chains
Evidence in the reference record: computational

Summary (from the reference record of this pathway):
The alternative terminal oxidase pathway is found in the mitochondrial respiratory chain of plants (also known as the electron transport chain, or ETC), as well as some fungi and protists [PMID 9349280, 9426242, 12228600, 10981696, 11405094], but is absent from animal mitochondria. Unlike the cytochrome respiratory pathway (see aerobic respiration I (cytochrome c)), the alternative pathway is not coupled to synthesis of ATP and is not inhibited by cyanide. It is however inhibited by substituted hydroxamic acids such as salicylhydroxamic acid (SHAM) and n-propyl-gallate. Alternative oxidase (AOX) activity was first described as oxygen consumption in the presence of cyanide from the study of lily pollen and was later found in high levels in the thermogenic inflorescences of the unusual group of plants belonging to the family Araceae. In this family AOX allows rapid, uncoupled respiration, leading to a characteristic heating of the inflorescence. This process, also known as thermogenesis, uses the heat produced during flowering to volatize a compound that attracts pollinating insects. In other, more typical plant species, AOX activity has been proposed to be involved in response to oxidative stress. There, AOX would be used to minimize the formation of reactive oxygen species by preventing the overreduction of the ETC. The pathway has drawn special interest as a target for anti-parasite therapeutics since it was shown to play a key role in the respiration of the trypanosome, better known as the causative agent of African sleeping sickness [PMID 7581322]. The alternative pathway branches from the cytochrome pathway in the inner mitochondrial membrane at the ubiquinone pool and passes electrons to a single terminal oxidase, the alternative oxidase. This protein reduces molecular oxygen to water in a single four-electron transfer step. The electron transport through the alternative oxidase from ubiquinone to water does not contribute to the transmembrane potential and wastes two of the three coupling sites that are part of the cytochrome pathway. Some energy production is nevertheless achieved through the phosphorylating potential of NADH dehydrogenase (complex I) [PMID 15012279]. Note: The existence of this pathway in poplar has been computationally predicted. A preliminary review by a curator, based on various criteria, indicates that the pathway might be relevant in poplar. Nevertheless, the existence of this pathway in poplar has not been experimentally verified. For more information on the pathway please refer to the corresponding PlantCyc pathway linked to this page.
